Organism: Tripterygium wilfordii
Source: MapMan bin assignment (PLAZA 5.0)

Genes assigned to this bin (2):
- TWI18G0544
- TWI75G0341

MapMan bin: Cell wall organisation > hemicellulose > xyloglucan > modification and degradation > xyloglucan O-acetyltransferase (AXY4)
Identifier: 21.2.1.2.2
Parent bin: Cell wall organisation > hemicellulose > xyloglucan > modification and degradation
